Organism: Chitinophaga lutea. Proteins placed by automatic annotation (unreviewed entries).

Sub-pathway: GMP from XMP (L-Gln route)
Step 1 of 1: GMP synthase (glutamine-hydrolyzing) (EC 6.3.5.2). Genes: guaA (EGT74_03720, A0A3N4PXL2)
  XMP + L-glutamine + ATP + H2O = GMP + L-glutamate + AMP + diphosphate + 2 H(+) [RHEA:11680]

Pathway: GMP biosynthesis (purine metabolism) in Chitinophaga lutea.
